RMTs methylate histone arginines

Organism: Caenorhabditis elegans
Source: Reactome R-CEL-3214858

Inferred computationally, by protein orthology, from the curated human pathway; names of forms and residue numbers follow that pathway's proteins.

References, PMID: 19150423, 18079182, 23235912, 843361, 21502321, 17218272, 15186775, 17898714, 17898715, 16103216, 15485929

Parent pathway: Chromatin modifying enzymes

Steps, following the curated links (steps without a link are placed after those that make their inputs):

Step 1. PRMT5:WDR77, PRMT7 methylate arginine-3 of histone H3
Reaction: Replicative histone H3 + SAM => Me2sR3-histone H3 + SAH
Compartment: nucleoplasm
Enzyme or catalyst: prmt-7, protein-arginine N-methyltransferase activity (EC 2.1.1)
Where:
  Replicative histone H3 = any of Homologues of HIST1H3A
  Homologues of HIST1H3A = any of his-40, his-27
  SAM = S-adenosyl-L-methionine zwitterion
  Me2sR3-histone H3 = any of Homologues of Me2sR3-HIST1H3A
  Homologues of Me2sR3-HIST1H3A = any of his-40 {symmetric dimethyl-L-arginine at 3}, his-27 {symmetric dimethyl-L-arginine at 3}
  SAH = S-adenosyl-L-homocysteine zwitterion
References, PMID: 23671120, 18079182, 17898714, 22231400
Next: step 3

Step 2. RBBP7 binds histone H3
Reaction: lin-53 + Replicative histone H3 => RBBP7:Replicative histone H3
Compartment: nucleoplasm
Negative regulators: Me2sR3-histone H3
Where:
  RBBP7:Replicative histone H3 = complex of lin-53, Replicative histone H3
References, PMID: 22231400

Step 3. WDR5 binds Me2sR3-replicative histone H3
Reaction: wdr-5.1 + Me2sR3-histone H3 => WDR5:Me2sR3-histone H3
Compartment: nucleoplasm
Where:
  WDR5:Me2sR3-histone H3 = complex of wdr-5.1, Me2sR3-histone H3
References, PMID: 22231400

Step 4. PRMT1,PRMT6 methylate arginine-4 of histone H4
Reaction: his-56 (his-1) + SAM => MeR4-HIST1H4 (his-1) + SAH
Compartment: nucleoplasm
Enzyme or catalyst: PRMT1 (prmt-1), protein-arginine N-methyltransferase activity (EC 2.1.1)
Where:
  MeR4-HIST1H4 (his-1): with omega-N-methyl-L-arginine at 4
References, PMID: 18079182, 11448779, 11387442, 16861234, 15866169, 10848611

Step 5. PRMT1,PRMT6 methylate MeR4-HIST1H4
Reaction: MeR4-HIST1H4 (his-1) + SAM => SAH + his-56 (his-1) {asymmetric dimethyl-L-arginine at 4}
Compartment: nucleoplasm
Enzyme or catalyst: PRMT1 (prmt-1), protein-arginine N-methyltransferase activity (EC 2.1.1)
References, PMID: 18079182, 11448779, 11387442, 16861234, 15866169, 10848611

Step 6. CDK4 in CCND1:CDK4:PRMT5:WDR77 phosphorylates WDR77
Reaction: CCND1:CDK4:PRMT5:WDR77 => CCND1:CDK4:PRMT5:pT5-WDR77
Compartment: nucleoplasm
Enzyme or catalyst: CCND1:CDK4:PRMT5:WDR77, cyclin-dependent protein serine/threonine kinase regulator activity (active unit: CDK4 (cdk-4)) (EC 2.7.1)
Where:
  CCND1:CDK4:PRMT5:WDR77 = complex of CDK4 (cdk-4), cyd-1, PRMT5:WDR77
  PRMT5:WDR77 = complex of PRMT5 (prmt-5), Ghost homologue of WDR77
  CCND1:CDK4:PRMT5:pT5-WDR77 = complex of CDK4 (cdk-4), cyd-1, PRMT5:pT5-WDR77
  PRMT5:pT5-WDR77 = complex of PRMT5 (prmt-5), Ghost homologue of pT5-WDR77
References, PMID: 20951943, 12432268, 16163738, 11124803
Next: step 7, step 8

Step 7. CCND1:CDK4:PRMT5:pT5-WDR77 methylates MeR9-histone H3
Reaction: SAM + MeR9-histone H3 => SAH + Me2sR9-histone H3
Compartment: nucleoplasm
Enzyme or catalyst: CCND1:CDK4:PRMT5:pT5-WDR77, histone H3 methyltransferase activity (active unit: PRMT5 (prmt-5))
Where:
  MeR9-histone H3 = any of Homologues of MeR9-HIST1H3A
  Homologues of MeR9-HIST1H3A = any of MeR9-HIST1H3A (his-40), MeR9-HIST1H3A (his-2)
  MeR9-HIST1H3A (his-40): with omega-N-methyl-L-arginine at 9
  MeR9-HIST1H3A (his-2): with omega-N-methyl-L-arginine at 9
  Me2sR9-histone H3 = any of Homologues of Me2sR9-HIST1H3A
  Homologues of Me2sR9-HIST1H3A = any of his-40 {symmetric dimethyl-L-arginine at 9}, his-27 {symmetric dimethyl-L-arginine at 9}
References, PMID: 17627275, 10381882, 15485929

Step 8. CCND1:CDK4:PRMT5:pT5-WDR77 methylates arginine-9 of histone H3
Reaction: Replicative histone H3 + SAM => SAH + MeR9-histone H3
Compartment: nucleoplasm
Enzyme or catalyst: CCND1:CDK4:PRMT5:pT5-WDR77, histone H3 methyltransferase activity (active unit: PRMT5 (prmt-5))
Activators (+): SWI/SNF chromatin remodelling complex:PRMT5:pT5-WDR77
Where:
  SWI/SNF chromatin remodelling complex:PRMT5:pT5-WDR77 = complex of SWI/SNF chromatin remodelling complex, PRMT5:pT5-WDR77
  SWI/SNF chromatin remodelling complex = complex of SWI/SNF additional components, SMARCA2,SMARCA4:SMARCB1:SMARCC1:SMARCC2
  SWI/SNF additional components = any of let-526(2-2285), pbrm-1, ham-3, Homologues of SMARCD2, Homologues of SMARCD3, swsn-3, swsn-6
  Homologues of SMARCD2 = any of swsn-2.2(1-531), ham-3
  Homologues of SMARCD3 = any of swsn-2.2(2-483), ham-3
  SMARCA2,SMARCA4:SMARCB1:SMARCC1:SMARCC2 = complex of swsn-1, snfc-5, SMARCA2,SMARCA4, swsn-1
  SMARCA2,SMARCA4 = any of Homologues of SMARCA2, SMARCA4 (swsn-4)
  Homologues of SMARCA2 = any of SMARCA2 (swsn-4), pqn-15
References, PMID: 17627275, 10381882, 15485929

Participating genes (20): cdk-4, cyd-1, ham-3, his-1, his-2, his-40, let-526, lin-53, pbrm-1, pqn-15, prmt-1, prmt-5, prmt-7, snfc-5, swsn-1, swsn-2.2, swsn-3, swsn-4, swsn-6, wdr-5.1